L-leucine biosynthesis in Hypsizygus marmoreus

Class: Amino-acid biosynthesis. Proteins placed by automatic annotation (unreviewed entries).

Sub-pathway: L-leucine from 3-methyl-2-oxobutanoate
Step 2 of 4: 3-isopropylmalate dehydratase (EC 4.2.1.33). Genes: LEUA (Hypma_009550, A0A369JUX0)
  (2R,3S)-3-isopropylmalate = (2S)-2-isopropylmalate [RHEA:32287]
Step 3 of 4: 3-isopropylmalate dehydrogenase (EC 1.1.1.85). Genes: LEU2 (Hypma_012771, A0A369JF39)
  (2R,3S)-3-isopropylmalate + NAD(+) = 4-methyl-2-oxopentanoate + CO2 + NADH [RHEA:32271]
